CMP-3-deoxy-D-manno-octulosonate biosynthesis in Phocaeicola dorei CL02T12C06

Class: Nucleotide-sugar biosynthesis. Proteins placed by automatic annotation (unreviewed entries).

Sub-pathway: CMP-3-deoxy-D-manno-octulosonate from 3-deoxy-D-manno-octulosonate and CTP
Step 1 of 1: 3-deoxy-manno-octulosonate cytidylyltransferase (EC 2.7.7.38). Genes: kdsB (HMPREF1064_03382, I8VW06)
  3-deoxy-alpha-D-manno-oct-2-ulosonate + CTP = CMP-3-deoxy-beta-D-manno-octulosonate + diphosphate [RHEA:23448]
